Organism: Brachybacterium phenoliresistens. Proteins placed by automatic annotation (unreviewed entries).

Other members. Genes: acpP (BF93_06360, Z9JXW4)

Pathway: fatty acid biosynthesis (lipid metabolism) in Brachybacterium phenoliresistens.
